# RNA processing > mRNA silencing > transacting siRNA pathway

Organism: Fragaria vesca
Source: MapMan bin assignment (PLAZA 5.0)

RNA processing > mRNA silencing > transacting siRNA pathway > ssRNA polymerase (RDR6) (2):
FvH4_2g29170 FvH4_2g29160

RNA processing > mRNA silencing > transacting siRNA pathway > regulatory protein (CLSY3/4) (3):
FvH4_7g20540, FvH4_5g20730, FvH4_5g20740

RNA processing > mRNA silencing > transacting siRNA pathway > endoribonuclease (DCL4) (1):
FvH4_1g01480

RNA processing > mRNA silencing > transacting siRNA pathway > DRB4-DRB7.1 dsRNA-binding regulator complex (3):
- FvH4_1g01480
- FvH4_1g25060
- FvH4_6g26590

Identifier: 16.9.1
Parent bin: RNA processing > mRNA silencing
Child terms with annotated genes: RNA processing > mRNA silencing > transacting siRNA pathway > ssRNA polymerase (RDR6) (2); RNA processing > mRNA silencing > transacting siRNA pathway > regulatory protein (CLSY3/4) (3); RNA processing > mRNA silencing > transacting siRNA pathway > endoribonuclease (DCL4) (1); RNA processing > mRNA silencing > transacting siRNA pathway > DRB4-DRB7.1 dsRNA-binding regulator complex (3)
